A KEGG organism pathway
Organism: Profundibacter amoris (Prokaryotes > Bacteria > Alphaproteobacteria > Profundibacter)
Projected from a reference pathway through KEGG orthologs, so not all of it need apply to this organism.

[Reaction sequence 1]
1) GTP => (8S)-3',8-Cyclo-7,8-dihydroguanosine 5'-triphosphate. GTP + S-Adenosyl-L-methionine + Reduced acceptor <=> (8S)-3',8-Cyclo-7,8-dihydroguanosine 5'-triphosphate + 5'-Deoxyadenosine + L-Methionine + Acceptor (R09394, EC 4.1.99.22). Catalysed by GTP 3',8-cyclase: moaA (BAR1_05725).
2) (8S)-3',8-Cyclo-7,8-dihydroguanosine 5'-triphosphate => Precursor Z. (8S)-3',8-Cyclo-7,8-dihydroguanosine 5'-triphosphate + H2O <=> Precursor Z + Diphosphate (R11372, EC 4.6.1.17). Catalysed by cyclic pyranopterin monophosphate synthase: moaC (BAR1_09905).
3) Precursor Z => Molybdopterin. Precursor Z + 2 Thiocarboxy-[sulfur-carrier protein] <=> Molybdopterin + 2 Sulfur-carrier protein (R09395, EC 2.8.1.12). Catalysed by molybdopterin synthase catalytic subunit: BAR1_15335.
4) Molybdopterin => Adenylated molybdopterin. ATP + Molybdopterin <=> Diphosphate + Adenylated molybdopterin (R09726, EC 2.7.7.75). Catalysed by molybdopterin adenylyltransferase: moaB (BAR1_15255).
5) Adenylated molybdopterin => Molybdoenzyme molybdenum cofactor. Adenylated molybdopterin + Molybdate <=> Molybdoenzyme molybdenum cofactor + AMP + H2O (R09735, EC 2.10.1.1). Catalysed by molybdopterin molybdotransferase: BAR1_09915, moeA (BAR1_15175), BAR1_01640.

[Reaction sequence 2 (genes listed for only part of it)]
1) GTP => Formamidopyrimidine nucleoside triphosphate. GTP + H2O <=> Formamidopyrimidine nucleoside triphosphate (R00428, EC 3.5.4.16). Catalysed by GTP cyclohydrolase IB: BAR1_13655.
2) Formamidopyrimidine nucleoside triphosphate => 2,5-Diaminopyrimidine nucleoside triphosphate. Formamidopyrimidine nucleoside triphosphate + H2O <=> 2,5-Diaminopyrimidine nucleoside triphosphate + Formate (R05046, EC 3.5.4.16). Catalysed by GTP cyclohydrolase IB: BAR1_13655.
3) 2,5-Diaminopyrimidine nucleoside triphosphate <=> 2,5-Diamino-6-(5'-triphosphoryl-3',4'-trihydroxy-2'-oxopentyl)-amino-4-oxopyrimidine (R05048, EC 3.5.4.16). Catalysed by GTP cyclohydrolase IB: BAR1_13655.
4) 2,5-Diamino-6-(5'-triphosphoryl-3',4'-trihydroxy-2'-oxopentyl)-amino-4-oxopyrimidine => 7,8-Dihydroneopterin 3'-triphosphate. 7,8-Dihydroneopterin 3'-triphosphate + H2O <=> 2,5-Diamino-6-(5'-triphosphoryl-3',4'-trihydroxy-2'-oxopentyl)-amino-4-oxopyrimidine (R04639, EC 3.5.4.16). Catalysed by GTP cyclohydrolase IB: BAR1_13655.
5) 7,8-Dihydroneopterin 3'-triphosphate => Dihydroneopterin phosphate. Reaction R04638. No gene is listed for this step.
6) Dihydroneopterin phosphate => 7,8-Dihydroneopterin. Reaction R04621. No gene is listed for this step.
7) 7,8-Dihydroneopterin => 6-(Hydroxymethyl)-7,8-dihydropterin. 7,8-Dihydroneopterin <=> Glycolaldehyde + 6-(Hydroxymethyl)-7,8-dihydropterin (R03504, EC 4.1.2.25). Catalysed by 7,8-dihydroneopterin aldolase/epimerase/oxygenase: BAR1_13545.
8) 6-(Hydroxymethyl)-7,8-dihydropterin => 6-Hydroxymethyl-7,8-dihydropterin diphosphate. ATP + 6-(Hydroxymethyl)-7,8-dihydropterin <=> AMP + 6-Hydroxymethyl-7,8-dihydropterin diphosphate (R03503, EC 2.7.6.3). Catalysed by 2-amino-4-hydroxy-6-hydroxymethyldihydropteridine diphosphokinase: folK (BAR1_16320).
9) From the product of step 7: 6-(Hydroxymethyl)-7,8-dihydropterin => Dihydropteroate. 6-(Hydroxymethyl)-7,8-dihydropterin + 4-Aminobenzoate <=> Dihydropteroate + H2O (R03066, EC 2.5.1.15). Catalysed by dihydropteroate synthase: folP (BAR1_13550).
10) From the product of step 8: 6-Hydroxymethyl-7,8-dihydropterin diphosphate => Dihydropteroate. 6-Hydroxymethyl-7,8-dihydropterin diphosphate + 4-Aminobenzoate <=> Diphosphate + Dihydropteroate (R03067, EC 2.5.1.15). Catalysed by dihydropteroate synthase: folP.
11) Dihydropteroate => Dihydrofolate. ATP + Dihydropteroate + L-Glutamate <=> ADP + Orthophosphate + Dihydrofolate (R02237, EC 6.3.2.12, 6.3.2.17). Catalysed by dihydrofolate synthase / folylpolyglutamate synthase: BAR1_16645.
12) Dihydrofolate <=> Tetrahydrofolate. Reaction R00936 or R00939. No gene is listed for this step.

[Further reactions]
GTP => 2,5-Diamino-6-(5-phospho-D-ribosylamino)pyrimidin-4(3H)-one. GTP + 4 H2O <=> Formate + 2,5-Diamino-6-(5-phospho-D-ribosylamino)pyrimidin-4(3H)-one + 2 Orthophosphate (R00425, EC 3.5.4.25). Catalysed by GTP cyclohydrolase II: ribA (BAR1_14775); 3,4-dihydroxy 2-butanone 4-phosphate synthase / GTP cyclohydrolase II: ribB (BAR1_04965).
7,8-Dihydroneopterin => 7,8-Dihydroxanthopterin. 7,8-Dihydroneopterin + Oxygen <=> 7,8-Dihydroxanthopterin + Formate + Glycolaldehyde (R11037, EC 1.13.11.81). Catalysed by 7,8-dihydroneopterin aldolase/epimerase/oxygenase: BAR1_13545.
7,8-Dihydroneopterin <=> 7,8-Dihydromonapterin (R11073, EC 5.1.99.8). Catalysed by 7,8-dihydroneopterin aldolase/epimerase/oxygenase: BAR1_13545.
4-(beta-D-Ribofuranosyl)aniline 5'-phosphate + 6-Hydroxymethyl-7,8-dihydropterin diphosphate => N-[(7,8-Dihydropterin-6-yl)methyl]-4-(beta-D-ribofuranosyl)aniline 5'-phosphate. 6-Hydroxymethyl-7,8-dihydropterin diphosphate + 4-(beta-D-Ribofuranosyl)aniline 5'-phosphate <=> N-[(7,8-Dihydropterin-6-yl)methyl]-4-(beta-D-ribofuranosyl)aniline 5'-phosphate + Diphosphate (R10339, EC 2.5.1.105). Catalysed by 7,8-dihydropterin-6-yl-methyl-4-(beta-D-ribofuranosyl)aminobenzene 5'-phosphate synthase: BAR1_16735.
Tetrahydrofolate <=> THF-L-glutamate. ATP + Tetrahydrofolate + L-Glutamate <=> ADP + Orthophosphate + THF-L-glutamate (R00942, EC 6.3.2.17). Catalysed by dihydrofolate synthase / folylpolyglutamate synthase: BAR1_16645.
4a-Hydroxytetrahydrobiopterin => Dihydrobiopterin. 4a-Hydroxytetrahydrobiopterin <=> Dihydrobiopterin + H2O (R04734, EC 4.2.1.96). Catalysed by 4a-hydroxytetrahydrobiopterin dehydratase: BAR1_10290.
Molybdoenzyme molybdenum cofactor => Guanylyl molybdenum cofactor. Molybdoenzyme molybdenum cofactor + GTP <=> Guanylyl molybdenum cofactor + Diphosphate (R11581, EC 2.7.7.77). Catalysed by molybdenum cofactor guanylyltransferase: mobA (BAR1_15180).
Molybdoenzyme molybdenum cofactor => Cytidylyl molybdenum cofactor. Molybdoenzyme molybdenum cofactor + CTP <=> Cytidylyl molybdenum cofactor + Diphosphate (R11582, EC 2.7.7.76). Catalysed by molybdenum cofactor cytidylyltransferase: BAR1_08570.
THF-polyglutamate <=> THF-polyglutamate. ATP + THF-polyglutamate(n) + L-Glutamate <=> ADP + Orthophosphate + THF-polyglutamate(n+1) (R04241, EC 6.3.2.17). Catalysed by dihydrofolate synthase / folylpolyglutamate synthase: BAR1_16645.

[Compounds on the reference map, across all species]
GTP; Tetrahydrofolate; 5-Phospho-alpha-D-ribose 1-diphosphate; 4-Hydroxybenzoate; Chorismate; Glycolaldehyde; Dihydrobiopterin; Tetrahydrobiopterin; Dihydrofolate; Folate; 4-Aminobenzoate; Sepiapterin; Dihydropteroate; 5,6,7,8-Tetrahydromethanopterin; 6-(Hydroxymethyl)-7,8-dihydropterin; 2,5-Diamino-6-(5-phospho-D-ribosylamino)pyrimidin-4(3H)-one; Pyrimidodiazepine; 7,8-Dihydrobiopterin; THF-polyglutamate; 6-Pyruvoyltetrahydropterin; 6-Lactoyl-5,6,7,8-tetrahydropterin; 6-Hydroxymethyl-7,8-dihydropterin diphosphate; 7,8-Dihydroneopterin; 7,8-Dihydroneopterin 3'-triphosphate; Formamidopyrimidine nucleoside triphosphate; 2,5-Diaminopyrimidine nucleoside triphosphate; Molybdopterin; Dihydroneopterin phosphate; Neopterin; 7,8-Dihydromethanopterin; 2,5-Diamino-6-(5'-triphosphoryl-3',4'-trihydroxy-2'-oxopentyl)-amino-4-oxopyrimidine; Biopterin; THF-L-glutamate; 4-Amino-4-deoxychorismate; 4a-Hydroxytetrahydrobiopterin; 7-Cyano-7-carbaguanine; 7-Aminomethyl-7-carbaguanine; Molybdoenzyme molybdenum cofactor; Precursor Z; Tetrahydrosarcinapterin; Adenylated molybdopterin; Guanylyl molybdenum cofactor; 6-Carboxy-5,6,7,8-tetrahydropterin; 7-Carboxy-7-carbaguanine; L-threo-Tetrahydrobiopterin; 4-(beta-D-Ribofuranosyl)aniline 5'-phosphate; N-[(7,8-Dihydropterin-6-yl)methyl]-4-(beta-D-ribofuranosyl)aniline 5'-phosphate; 7,8-Dihydroneopterin 2'-phosphate; 7,8-Dihydroneopterin 2',3'-cyclic phosphate; 5,6,7,8-Tetrahydromonapterin; 7,8-Dihydromonapterin; 7,8-Dihydroxanthopterin; 7,8-Dihydromonapterin 3'-triphosphate; 4-(beta-D-Ribofuranosyl)phenol 5'-phosphate; (8S)-3',8-Cyclo-7,8-dihydroguanosine 5'-triphosphate; Cytidylyl molybdenum cofactor; Thio-molybdenum cofactor; 6-(1'-Hydroxy-2'-oxopropyl)-tetrahydropterin

This pathway is Folate biosynthesis - Profundibacter amoris.
KEGG pathway pamo00790
Class: Metabolism > Metabolism of cofactors and vitamins

[Modules complete in this genome]
Molybdenum cofactor biosynthesis, GTP => molybdenum cofactor (M00880)

[Related pathways]
Purine metabolism; Benzoate degradation; Phenylalanine, tyrosine and tryptophan biosynthesis; One carbon pool by folate; Methane metabolism
